Pathway: Oxidative phosphorylation - Fibrobacter succinogenes
KEGG pathway fsc00190
Organism: Fibrobacter succinogenes (Prokaryotes > Bacteria > Fibrobacterota > Fibrobacter)
Derived from the reference map by orthology, which does not show that the pathway is active here.
Class: Metabolism > Energy metabolism

Reactions
- Succinate + Quinone => Fumarate + Hydroquinone. Quinone + Succinate <=> Hydroquinone + Fumarate (R02164, EC 1.3.5.1). Catalysed by succinate dehydrogenase flavoprotein subunit: fdrA (FSU_3061); succinate dehydrogenase iron-sulfur subunit: fdrB (FSU_3062), FSU_3070; succinate dehydrogenase cytochrome b subunit: frdC (FSU_3060).
- Ubiquinone + NADH + H+ => Ubiquinol + NAD+. Ubiquinone + NADH + H+ + 4 H+ <=> Ubiquinol + NAD+ + 4 H+ (R11945, EC 7.1.1.2). Catalysed by NADH-quinone oxidoreductase subunit A: nuoA_1 (FSU_1972), nuoA_2 (FSU_2895); NADH-quinone oxidoreductase subunit B: nuoB (FSU_2661); NADH-quinone oxidoreductase subunit C: nuoC (FSU_2662); NADH-quinone oxidoreductase subunit D: nuoD_1 (FSU_2663); NADH-quinone oxidoreductase subunit F: nuoF (FSU_2665); NADH-quinone oxidoreductase subunit G: nuoG (FSU_2666); NADH-quinone oxidoreductase subunit H: nuoH_1 (FSU_2667), nuoH_2 (FSU_2892); NADH-quinone oxidoreductase subunit I: nuoI_1 (FSU_2668), nuoI_2 (FSU_2891); NADH-quinone oxidoreductase subunit J: nuoJ_1 (FSU_2669), nuoJ_2 (FSU_2890); NADH-quinone oxidoreductase subunit L: nuoL_1 (FSU_2671), nuoL_2 (FSU_2888); NADH-quinone oxidoreductase subunit M: nuoM_1 (FSU_2673), nuoM_2 (FSU_2887); NADH-quinone oxidoreductase subunit N: nuoN_1 (FSU_2674), nuoN_2 (FSU_2886); NAD(P)H-quinone oxidoreductase subunit 4L: nuoK_1 (FSU_2670), nuoK_2 (FSU_2889).

Other genes on the map
- atpE (FSU_0091): V-type sodium ATPase, E subunit [K02121]
- atpA (FSU_0093): V-type ATPase, A subunit [K02117; EC 7.1.2.2, 7.2.2.1]
- atpB (FSU_0094): V-type ATPase, B subunit [K02118]
- atpD (FSU_0095): V-type ATPase, D subunit [K02120]
- atpI (FSU_0096): V-type ATPase, I subunit [K02123]
- atpK_1 (FSU_0097): V-type ATPase, K subunit [K02124]
- atpK_2 (FSU_0098): V-type ATPase, K subunit [K02124]
- FSU_0582: putative inorganic pyrophosphatase, manganese-dependent [K15986; EC 3.6.1.1]
- ppa (FSU_3124): inorganic diphosphatase [K01507; EC 3.6.1.1]

Compounds on the reference map, across all species
H2O; ATP; NAD+; NADH; Oxygen; ADP; Orthophosphate; Diphosphate; Succinate; H+; Fumarate; Triphosphate
